Organism: Chanos chanos. Proteins placed by automatic annotation (unreviewed entries).

Sub-pathway: CDP-diacylglycerol from sn-glycerol 3-phosphate
Step 1 of 3: glycerol-3-phosphate 1-O-acyltransferase (EC 2.3.1.15). Genes: gpam (A0A6J2VBD6)
  sn-glycerol 3-phosphate + an acyl-CoA = a 1-acyl-sn-glycero-3-phosphate + CoA [RHEA:15325]
  sn-glycerol 3-phosphate + hexadecanoyl-CoA = 1-hexadecanoyl-sn-glycero-3-phosphate + CoA [RHEA:35723]
  sn-glycerol 3-phosphate + (9Z)-octadecenoyl-CoA = 1-(9Z-octadecenoyl)-sn-glycero-3-phosphate + CoA [RHEA:37199]
  dodecanoyl-CoA + sn-glycerol 3-phosphate = 1-dodecanoyl-sn-glycerol 3-phosphate + CoA [RHEA:35727]
  (9Z,12Z)-octadecadienoyl-CoA + sn-glycerol 3-phosphate = 1-(9Z,12Z)-octadecadienoyl-sn-glycero-3-phosphate + CoA [RHEA:37203]
  sn-glycerol 3-phosphate + octadecanoyl-CoA = 1-octadecanoyl-sn-glycero-3-phosphate + CoA [RHEA:37195]
  1-acyl-sn-glycero-3-phospho-(1'-sn-glycerol) + an acyl-CoA = a 1,2-diacyl-sn-glycero-3-phospho-(1'-sn-glycerol) + CoA [RHEA:33203]
Step 1 of 3: glycerol-3-phosphate 1-O-acyltransferase (EC 2.3.1.15). Genes: gpam (A0A6J2VB16)
  sn-glycerol 3-phosphate + an acyl-CoA = a 1-acyl-sn-glycero-3-phosphate + CoA [RHEA:15325]
  sn-glycerol 3-phosphate + hexadecanoyl-CoA = 1-hexadecanoyl-sn-glycero-3-phosphate + CoA [RHEA:35723]
  sn-glycerol 3-phosphate + (9Z)-octadecenoyl-CoA = 1-(9Z-octadecenoyl)-sn-glycero-3-phosphate + CoA [RHEA:37199]
  (9Z,12Z)-octadecadienoyl-CoA + sn-glycerol 3-phosphate = 1-(9Z,12Z)-octadecadienoyl-sn-glycero-3-phosphate + CoA [RHEA:37203]
  dodecanoyl-CoA + sn-glycerol 3-phosphate = 1-dodecanoyl-sn-glycerol 3-phosphate + CoA [RHEA:35727]
  sn-glycerol 3-phosphate + octadecanoyl-CoA = 1-octadecanoyl-sn-glycero-3-phosphate + CoA [RHEA:37195]
  1-acyl-sn-glycero-3-phospho-(1'-sn-glycerol) + an acyl-CoA = a 1,2-diacyl-sn-glycero-3-phospho-(1'-sn-glycerol) + CoA [RHEA:33203]
Step 3 of 3: phosphatidate cytidylyltransferase (EC 2.7.7.41). Genes: tamm41 (A0A6J2VLY1)
  a 1,2-diacyl-sn-glycero-3-phosphate + CTP + H(+) = a CDP-1,2-diacyl-sn-glycerol + diphosphate [RHEA:16229]
Step 3 of 3: phosphatidate cytidylyltransferase (EC 2.7.7.41). Genes: cds1 (A0A6J2V7J2)
  a 1,2-diacyl-sn-glycero-3-phosphate + CTP + H(+) = a CDP-1,2-diacyl-sn-glycerol + diphosphate [RHEA:16229]
  1-hexadecanoyl-2-(5Z,8Z,11Z,14Z-eicosatetraenoyl)-sn-glycero-3-phosphate + CTP + H(+) = 1-hexadecanoyl-2-(5Z,8Z,11Z,14Z-eicosatetraenoyl)-sn-glycero-3-cytidine-5'-diphosphate + diphosphate [RHEA:45652]
  1,2-di-(9Z-octadecenoyl)-sn-glycero-3-phosphate + CTP + H(+) = 1,2-di-(9Z-octadecenoyl)-sn-glycero-3-cytidine-5'-diphosphate + diphosphate [RHEA:45676]
  1,2-di-(9Z,12Z-octadecadienoyl)-sn-glycero-3-phosphate + CTP + H(+) = 1,2-di-(9Z,12Z-octadecadienoyl)-sn-glycero-3-cytidine-5'-diphosphate + diphosphate [RHEA:45672]
  1-octadecanoyl-2-(9Z,12Z-octadecadienoyl)-sn-glycero-3-phosphate + CTP + H(+) = 1-octadecanoyl-2-(9Z,12Z-octadecadienoyl)-sn-glycero-3-cytidine-5'-diphosphate + diphosphate [RHEA:45660]
  1-octadecanoyl-2-(4Z,7Z,10Z,13Z,16Z,19Z-docosahexaenoyl)-sn-glycero-3-phosphate + CTP + H(+) = 1-octadecanoyl-2-(4Z,7Z,10Z,13Z,16Z,19Z-docosahexaenoyl)-sn-glycero-3-cytidine-5'-diphosphate + diphosphate [RHEA:45668]
  1-octadecanoyl-2-(5Z,8Z,11Z,14Z-eicosatetraenoyl)-sn-glycero-3-phosphate + CTP + H(+) = 1-octadecanoyl-2-(5Z,8Z,11Z,14Z-eicosatetraenoyl)-sn-glycero-3-cytidine-5'-diphosphate + diphosphate [RHEA:45648]
  1-octadecanoyl-2-(9Z-octadecenoyl)-sn-glycero-3-phosphate + CTP + H(+) = 1-octadecanoyl-2-(9Z-octadecenoyl)-sn-glycero-3-cytidine-5'-diphosphate + diphosphate [RHEA:45664]
  1,2-di-(5Z,8Z,11Z,14Z)-eicosatetraenoyl-sn-glycero-3-phosphate + CTP + H(+) = 1,2-di-(5Z,8Z,11Z,14Z-eicosatetraenoyl)-sn-glycero-3-cytidine-5'-diphosphate + diphosphate [RHEA:45656]
Step 3 of 3: phosphatidate cytidylyltransferase (EC 2.7.7.41). Genes: cds2 (A0A6J2WTG7)
  a 1,2-diacyl-sn-glycero-3-phosphate + CTP + H(+) = a CDP-1,2-diacyl-sn-glycerol + diphosphate [RHEA:16229]
  1-octadecanoyl-2-(4Z,7Z,10Z,13Z,16Z,19Z-docosahexaenoyl)-sn-glycero-3-phosphate + CTP + H(+) = 1-octadecanoyl-2-(4Z,7Z,10Z,13Z,16Z,19Z-docosahexaenoyl)-sn-glycero-3-cytidine-5'-diphosphate + diphosphate [RHEA:45668]
  1,2-di-(5Z,8Z,11Z,14Z)-eicosatetraenoyl-sn-glycero-3-phosphate + CTP + H(+) = 1,2-di-(5Z,8Z,11Z,14Z-eicosatetraenoyl)-sn-glycero-3-cytidine-5'-diphosphate + diphosphate [RHEA:45656]
  1,2-di-(9Z-octadecenoyl)-sn-glycero-3-phosphate + CTP + H(+) = 1,2-di-(9Z-octadecenoyl)-sn-glycero-3-cytidine-5'-diphosphate + diphosphate [RHEA:45676]
  1-hexadecanoyl-2-(5Z,8Z,11Z,14Z-eicosatetraenoyl)-sn-glycero-3-phosphate + CTP + H(+) = 1-hexadecanoyl-2-(5Z,8Z,11Z,14Z-eicosatetraenoyl)-sn-glycero-3-cytidine-5'-diphosphate + diphosphate [RHEA:45652]
  1-octadecanoyl-2-(9Z-octadecenoyl)-sn-glycero-3-phosphate + CTP + H(+) = 1-octadecanoyl-2-(9Z-octadecenoyl)-sn-glycero-3-cytidine-5'-diphosphate + diphosphate [RHEA:45664]
  1,2-di-(9Z,12Z-octadecadienoyl)-sn-glycero-3-phosphate + CTP + H(+) = 1,2-di-(9Z,12Z-octadecadienoyl)-sn-glycero-3-cytidine-5'-diphosphate + diphosphate [RHEA:45672]
  1-octadecanoyl-2-(9Z,12Z-octadecadienoyl)-sn-glycero-3-phosphate + CTP + H(+) = 1-octadecanoyl-2-(9Z,12Z-octadecadienoyl)-sn-glycero-3-cytidine-5'-diphosphate + diphosphate [RHEA:45660]
  1-octadecanoyl-2-(5Z,8Z,11Z,14Z-eicosatetraenoyl)-sn-glycero-3-phosphate + CTP + H(+) = 1-octadecanoyl-2-(5Z,8Z,11Z,14Z-eicosatetraenoyl)-sn-glycero-3-cytidine-5'-diphosphate + diphosphate [RHEA:45648]

Pathway: CDP-diacylglycerol biosynthesis (phospholipid metabolism) in Chanos chanos.
